Pathway: Epithelial cell signaling in Helicobacter pylori infection - Papio anubis (olive baboon)
KEGG pathway panu05120
Organism: Papio anubis (olive baboon) (Eukaryotes > Animals > Mammals > Primates)
The steps and any description are KEGG's general ones. This genome's genes are matched to them by orthology.
Class: Human Diseases > Infectious disease: bacterial

Two major virulence factors of H. pylori are the vacuolating cytotoxin (VacA) and the cag type-IV secretion system (T4SS) and its translocated effector protein, cytotoxin-associated antigen A (CagA). VacA binds to lipid rafts and glycosylphosphatidylinositol-anchored proteins (GPI-APs) of the target cell membrane. After insertion into the plasma membrane, VacA channels are endocytosed and eventually reach late endosomal compartments, increasing their permeability to anions with enhancement of the electrogenic vacuolar ATPase (v-ATPase) proton pump. In the presence of weak bases, osmotically active acidotropic ions will accumulate in the endosomes. This leads to water influx and vesicle swelling, an essential step in vacuole formation. In addition, it is reported that the VacA cleavage product binds to the tyrosine phosphatase receptor zeta (Ptprz) on epithelial cells and the induced signaling leads to the phosphorylation of the G protein-coupled receptor kinase-interactor 1 (Git1) and induces ulcerogenesis in mice. The other virulence factor cag T4SS mediates the translocation of the effector protein CagA, which is subsequently phosphorylated by a Src kinase. Phosphorylated CagA interacts with the protein tyrosine phosphatase SHP-2, thus stimulating its phosphatase activity. Activated SHP-2 is able to induce MAPK signalling through Ras/Raf-dependent and -independent mechanisms. Deregulation of this pathway by CagA may lead to abnormal proliferation and movement of gastric epithelial cells.

## Interactions and regulation (reference wiring, genes placed by orthology)
F11R group (F11R, JAM2, JAM3, IGSF5) binds TJP1.
ADAM17 activates HBEGF.
HBEGF activates EGFR.
CXCL8 activates CXCR1/CXCR2/103876540 [CXCR2].
CXCR1/CXCR2/103876540 [CXCR2] acts indirectly on ADAM10/101023521 [ADAM10].
ADAM10/101023521 [ADAM10] activates HBEGF.
CSK inhibits SRC/LYN.
PAK1 activates MAP3K14.
PAK1 acts indirectly on MAP2K4 (phosphorylation).
MAP3K14 activates the complex of CHUK + IKBKB by phosphorylation.
MAP2K4 activates MAPK10/MAPK8/MAPK9 by phosphorylation.
MAPK10/MAPK8/MAPK9 activates JUN.
JUN induces expression of CXCL8 and CXCL1 group (CXCL1, 101022800 [CXCL1_2_3], 101024554 [CXCL1_2_3], 103884403 [CXCL1_2_3]).
CHUK phosphorylates NFKBIA.
NFKBIA dissociates from NFKB1/RELA.
NFKB1/RELA induces expression of CCL5, CXCL1 group and CXCL8.
IKBKB phosphorylates NFKBIA.
MAPK12 group (MAPK12, MAPK11, MAPK14, MAPK13) induces expression of CXCL8 and CXCL1 group.
PTPRZ1 acts indirectly on GIT1 (phosphorylation).
NOD1 acts indirectly on NFKB1/RELA.
ATP6V1H group (ATP6V1H, ATP6V1A, ATP6V0D2, ATP6V0D1, ATP6V1B1, ATP6V1B2, ATP6V1C1, ATP6V1C2, ATP6V1D, ATP6V1E1, ATP6V1E2, ATP6V1F, ATP6V1G3, ATP6V1G1, ATP6V0E1, ATP6V0A1, TCIRG1, ATP6V0A4, ATP6V0A2, ATP6V0C, ATP6V0B, ATP6AP1, 101024001 [ATPeV1D], 101008111 [ATPeV0E], 116272145 [ATPeV0E], 103883684 [ATPeV0C], 108582506 [ATPeV0C]) is linked to H+ (relation type not given).

## Genes
PLCG1 (101012165): 1-phosphatidylinositol 4,5-bisphosphate phosphodiesterase gamma-1 isoform X2 [K01116; EC 3.1.4.11]
ATP6V1H (101018105): V-type proton ATPase subunit H isoform X1 [K02144]
ATP6V1A (101007030): V-type proton ATPase catalytic subunit A [K02145; EC 7.1.2.2]
ATP6V0D2 (100997943): V-type proton ATPase subunit d 2 isoform X1 [K02146]
ATP6V0D1 (101014644): V-type proton ATPase subunit d 1 isoform X1 [K02146]
ATP6V1B1 (100997623): V-type proton ATPase subunit B, kidney isoform isoform X1 [K02147]
ATP6V1B2 (101016078): V-type proton ATPase subunit B, brain isoform [K02147]
ATP6V1C1 (101000859): V-type proton ATPase subunit C 1 [K02148]
ATP6V1C2 (101006580): V-type proton ATPase subunit C 2 isoform X1 [K02148]
101024001: V-type H+-transporting ATPase subunit D [K02149]
ATP6V1D (101025037): V-type proton ATPase subunit D [K02149]
ATP6V1E1 (101010034): V-type proton ATPase subunit E 1 [K02150]
ATP6V1E2 (101023443): V-type proton ATPase subunit E 2 [K02150]
ATP6V1F (101024652): V-type proton ATPase subunit F isoform X1 [K02151]
ATP6V1G3 (101004961): V-type proton ATPase subunit G 3 [K02152]
ATP6V1G1 (101016141): V-type proton ATPase subunit G 1 [K02152]
ATP6V0E1 (101000139): V-type proton ATPase subunit e 1 [K02153]
101008111: V-type proton ATPase subunit e 2 [K02153]
116272145: V-type proton ATPase subunit e 1 [K02153]
ATP6V0A1 (101001513): V-type proton ATPase 116 kDa subunit a isoform X4 [K02154]
TCIRG1 (101002176): LOW QUALITY PROTEIN: V-type proton ATPase 116 kDa subunit a [K02154]
ATP6V0A4 (101009497): V-type proton ATPase 116 kDa subunit a [K02154]
ATP6V0A2 (101014564): V-type proton ATPase 116 kDa subunit a isoform X1 [K02154]
ATP6V0C (101004324): V-type proton ATPase 16 kDa proteolipid subunit [K02155]
103883684: V-type proton ATPase 16 kDa proteolipid subunit-like [K02155]
108582506: LOW QUALITY PROTEIN: V-type proton ATPase 16 kDa proteolipid subunit 2-like [K02155]
CASP3 (101023728): caspase-3 isoform X2 [K02187; EC 3.4.22.56]
NFKB1 (101026781): nuclear factor NF-kappa-B p105 subunit isoform X6 [K02580]
ATP6V0B (101011827): V-type proton ATPase 21 kDa proteolipid subunit isoform X2 [K03661]
ATP6AP1 (100137266): V-type proton ATPase subunit S1 precursor [K03662]
CXCR1 (101017773): C-X-C chemokine receptor type 1 isoform X1 [K04175]
EGFR (101003588): epidermal growth factor receptor isoform X1 [K04361; EC 2.7.10.1]
RAC1 (101003935): ras-related C3 botulinum toxin substrate 1 isoform X1 [K04392]
CDC42 (101004833): cell division control protein 42 homolog isoform X1 [K04393]
PAK1 (101013880): serine/threonine-protein kinase PAK 1 isoform X1 [K04409; EC 2.7.11.1]
MAP2K4 (101015667): dual specificity mitogen-activated protein kinase kinase 4 isoform X2 [K04430; EC 2.7.12.2]
MAPK10 (101005010): mitogen-activated protein kinase 10 isoform X3 [K04440; EC 2.7.11.24]
MAPK8 (101019884): mitogen-activated protein kinase 8 isoform X1 [K04440; EC 2.7.11.24]
MAPK9 (101022320): mitogen-activated protein kinase 9 isoform X1 [K04440; EC 2.7.11.24]
MAPK12 (101001103): mitogen-activated protein kinase 12 isoform X2 [K04441; EC 2.7.11.24]
MAPK11 (101002393): mitogen-activated protein kinase 11 [K04441; EC 2.7.11.24]
MAPK14 (101024189): mitogen-activated protein kinase 14 isoform X1 [K04441; EC 2.7.11.24]
MAPK13 (101024771): mitogen-activated protein kinase 13 [K04441; EC 2.7.11.24]
JUN (101010894): transcription factor AP-1 [K04448]
MAP3K14 (101024657): mitogen-activated protein kinase kinase kinase 14 [K04466; EC 2.7.11.25]
CHUK (100998877): inhibitor of nuclear factor kappa-B kinase subunit alpha isoform X1 [K04467; EC 2.7.11.10]
NFKBIA (101023751): NF-kappa-B inhibitor alpha [K04734]
RELA (101017078): transcription factor p65 isoform X1 [K04735]
CXCR2 (101017180): C-X-C chemokine receptor type 2 [K05050]
103876540: C-X-C chemokine receptor type 2 [K05050]
MET (100126669): hepatocyte growth factor receptor precursor [K05099; EC 2.7.10.1]
101022800: C-X-C motif chemokine 1/2/3 [K05505]
101024554: C-X-C motif chemokine 1/2/3 [K05505]
CXCL1 (101026663): growth-regulated alpha protein [K05505]
103884403: C-X-C motif chemokine 1/2/3 [K05505]
TJP1 (100999330): tight junction protein ZO-1 isoform X3 [K05701]
SRC (101025530): proto-oncogene tyrosine-protein kinase Src isoform X1 [K05704; EC 2.7.10.2]
CSK (101002472): tyrosine-protein kinase CSK [K05728; EC 2.7.10.4]
GIT1 (101010685): ARF GTPase-activating protein GIT1 isoform X1 [K05737]
LYN (101025874): tyrosine-protein kinase Lyn isoform X2 [K05854; EC 2.7.10.2]
PLCG2 (101004091): 1-phosphatidylinositol 4,5-bisphosphate phosphodiesterase gamma-2 isoform X1 [K05859; EC 3.1.4.11]
ADAM17 (100126726): disintegrin and metalloproteinase domain-containing protein 17 isoform X1 [K06059; EC 3.4.24.86]
F11R (101026613): junctional adhesion molecule A [K06089]
101023521: disintegrin and metalloproteinase domain-containing protein 10 isoform X1 [K06704; EC 3.4.24.81]
ADAM10 (116275816): disintegrin and metalloproteinase domain-containing protein 10 isoform X1 [K06704; EC 3.4.24.81]
JAM2 (101006030): junctional adhesion molecule B [K06735]
JAM3 (101019001): LOW QUALITY PROTEIN: junctional adhesion molecule C [K06785]
IGSF5 (101024387): immunoglobulin superfamily member 5 [K06786]
IKBKB (101016447): inhibitor of nuclear factor kappa-B kinase subunit beta isoform X5 [K07209; EC 2.7.11.10]
PTPN11 (101008549): tyrosine-protein phosphatase non-receptor type 11 isoform X1 [K07293; EC 3.1.3.48]
PTPRZ1 (101025113): receptor-type tyrosine-protein phosphatase zeta isoform X1 [K08114; EC 3.1.3.48]
HBEGF (101005723): proheparin-binding EGF-like growth factor [K08523]
NOD1 (101000342): nucleotide-binding oligomerization domain-containing protein 1 isoform X1 [K08727]
CXCL8 (100381196): interleukin-8 precursor [K10030]
CCL5 (101025455): C-C motif chemokine 5 isoform X1 [K12499]
